Organism: Pseudoblastomonas halimionae. Proteins placed by automatic annotation (unreviewed entries).

Sub-pathway: L-leucine from 3-methyl-2-oxobutanoate
Step 2 of 4: 3-isopropylmalate dehydratase (EC 4.2.1.33). Genes: leuC (GRI68_04165, A0A6I4TZY4), leuD (GRI68_04160, A0A6I4U0G2)
  (2R,3S)-3-isopropylmalate = (2S)-2-isopropylmalate [RHEA:32287]
Step 3 of 4: 3-isopropylmalate dehydrogenase (EC 1.1.1.85). Genes: leuB (GRI68_04155, A0A6I4U552)
  (2R,3S)-3-isopropylmalate + NAD(+) = 4-methyl-2-oxopentanoate + CO2 + NADH [RHEA:32271]
Step 4 of 4: branched-chain-amino-acid transaminase (EC 2.6.1.42). Genes: GRI68_07625 (A0A6I4U6X8)
  L-valine + 2-oxoglutarate = 3-methyl-2-oxobutanoate + L-glutamate [RHEA:24813]
  L-leucine + 2-oxoglutarate = 4-methyl-2-oxopentanoate + L-glutamate [RHEA:18321]
  L-isoleucine + 2-oxoglutarate = (S)-3-methyl-2-oxopentanoate + L-glutamate [RHEA:24801]

Pathway: L-leucine biosynthesis (amino-acid biosynthesis) in Pseudoblastomonas halimionae.
